N-acetylmuramate degradation in Companilactobacillus nantensis DSM 16982

Class: Amino-sugar metabolism. Proteins placed by automatic annotation (unreviewed entries).

Member: N-acetylmuramic acid 6-phosphate etherase (EC 4.2.1.126). Genes: murQ (FD31_GL000468, A0A0R1WM07)
  N-acetyl-D-muramate 6-phosphate + H2O = N-acetyl-D-glucosamine 6-phosphate + (R)-lactate [RHEA:26410]
